Purine and Pyrimidine Biosynthesis in Merdimonas faecis BR31
Subsystem of EMBL GEMs Merdimonas faecis BR31, a genome-scale metabolic model of Merdimonas faecis BR31. It holds 22 reactions and 21 genes.
The model file names no subsystems; reactions are grouped by the subsystem or pathway that their identifiers have in BiGG, VMH, KEGG or MetaCyc, so a group may be only a fragment of its pathway.

1. Adenylosuccinate synthase, EC 6.3.4.4
   L-Aspartate + GTP + IMP => N6-(1,2-Dicarboxyethyl)-AMP + GDP + 2 H+ + Phosphate  (cytosol)
   Genes: BKD12_RS08720

2. Adenylsuccinate lyase, EC 4.3.2.2
   N6-(1,2-Dicarboxyethyl)-AMP <=> AMP + Fumarate  (cytosol)
   Genes: purB

3. Adenylosuccinate lyase, EC 4.3.2.2
   (S)-2-[5-Amino-1-(5-phospho-D-ribosyl)imidazole-4-carboxamido]succinate <=> 5-Amino-1-(5-Phospho-D-ribosyl)imidazole-4-carboxamide + Fumarate  (cytosol)
   Genes: purB

4. Phosphoribosylaminoimidazolecarboxamide formyltransferase, EC 2.1.2.3
   10-Formyltetrahydrofolate + 5-Amino-1-(5-Phospho-D-ribosyl)imidazole-4-carboxamide <=> 5-Formamido-1-(5-phospho-D-ribosyl)imidazole-4-carboxamide + 5,6,7,8-Tetrahydrofolate  (cytosol)
   Genes: BKD12_RS00310

5. IMP cyclohydrolase, EC 3.5.4.10
   H2O + IMP <=> 5-Formamido-1-(5-phospho-D-ribosyl)imidazole-4-carboxamide  (cytosol)
   Genes: BKD12_RS00310

6. Phosphoribosylglycinamide formyltransferase, EC 2.1.2.2
   10-Formyltetrahydrofolate + N1-(5-Phospho-D-ribosyl)glycinamide <=> N2-Formyl-N1-(5-phospho-D-ribosyl)glycinamide + H+ + 5,6,7,8-Tetrahydrofolate  (cytosol)
   Genes: purN

7. Phosphoribosylformylglycinamidine synthase, EC 6.3.5.3
   ATP + N2-Formyl-N1-(5-phospho-D-ribosyl)glycinamide + L-Glutamine + H2O => ADP + 2-(Formamido)-N1-(5-phospho-D-ribosyl)acetamidine + L-Glutamate + H+ + Phosphate  (cytosol)
   Genes: BKD12_RS13580

8. Phosphoribosylaminoimidazole synthase, EC 6.3.3.1
   ATP + 2-(Formamido)-N1-(5-phospho-D-ribosyl)acetamidine => ADP + 5-amino-1-(5-phospho-D-ribosyl)imidazole + 2 H+ + Phosphate  (cytosol)
   Genes: purM

9. Phosphoribosylaminoimidazole carboxylase, EC 6.3.4.18
   5-amino-1-(5-phospho-D-ribosyl)imidazole + ATP + Bicarbonate => 5-phosphoribosyl-5-carboxyaminoimidazole + ADP + H+ + Phosphate  (cytosol)
   Genes: larB

10. Phosphoribosylaminoimidazole carboxylase (mutase rxn), EC 5.4.99.18
   5-amino-1-(5-phospho-D-ribosyl)imidazole-4-carboxylate <=> 5-phosphoribosyl-5-carboxyaminoimidazole  (cytosol)
   Genes: larB

11. Aspartate carbamoyltransferase, EC 2.1.3.2
   L-Aspartate + Carbamoyl phosphate => N-Carbamoyl-L-aspartate + H+ + Phosphate  (cytosol)
   Genes: pyrB and BKD12_RS10840

12. Dihydroorotase, EC 3.5.2.3
   (S)-Dihydroorotate + H2O <=> N-Carbamoyl-L-aspartate + H+  (cytosol)
   Genes: BKD12_RS00510

13. CTP synthase (glutamine), EC 6.3.4.2
   ATP + L-Glutamine + H2O + UTP => ADP + CTP + L-Glutamate + 2 H+ + Phosphate  (cytosol)
   Genes: BKD12_RS05075

14. Dihydoorotic acid dehydrogenase  irreversible, EC 1.3.99.11
   (S)-Dihydroorotate + O2 => Hydrogen peroxide + Orotate  (cytosol)
   Genes: BKD12_RS00520 and BKD12_RS00525

15. Orotate phosphoribosyltransferase, EC 2.4.2.10
   Orotidine 5'-phosphate + Diphosphate <=> Orotate + 5-Phospho-alpha-D-ribose 1-diphosphate  (cytosol)
   Genes: pyrE

16. Glutamine phosphoribosyldiphosphate amidotransferase, EC 2.4.2.14
   L-Glutamine + H2O + 5-Phospho-alpha-D-ribose 1-diphosphate => L-Glutamate + Diphosphate + 5-Phospho-beta-D-ribosylamine  (cytosol)
   Genes: purF

17. Phosphoribosylglycinamide synthase, EC 6.3.4.13
   ATP + Glycine + 5-Phospho-beta-D-ribosylamine <=> ADP + N1-(5-Phospho-D-ribosyl)glycinamide + H+ + Phosphate  (cytosol)
   Genes: purD

18. IMP dehydrogenase, EC 1.1.1.205
   H2O + IMP + NAD+ => H+ + NADH + Xanthosine 5'-phosphate  (cytosol)
   Genes: guaB

19. GMP synthase, EC 6.3.5.2
   ATP + L-Glutamine + H2O + Xanthosine 5'-phosphate => AMP + L-Glutamate + GMP + 2 H+ + Diphosphate  (cytosol)
   Genes: guaA

20. Guanylate kinase  GMPdATP, EC 2.7.4.8
   DATP + GMP <=> DADP + GDP  (cytosol)
   Genes: gmk

21. Orotidine-5'-phosphate decarboxylase, EC 4.1.1.23
   H+ + Orotidine 5'-phosphate => CO2 + UMP  (cytosol)
   Genes: pyrF

22. Phosphoribosylaminoimidazolesuccinocarboxamide synthase, EC 6.3.2.6
   5-amino-1-(5-phospho-D-ribosyl)imidazole-4-carboxylate + L-Aspartate + ATP => (S)-2-[5-Amino-1-(5-phospho-D-ribosyl)imidazole-4-carboxamido]succinate + ADP + H+ + Phosphate  (cytosol)
   Genes: BKD12_RS08380